Organism: Carica papaya
Source: MapMan bin assignment (PLAZA 5.0)

Genes assigned to this bin (38):
Cpa.g.sc55.57, Cpa.g.sc11.27, Cpa.g.sc8.215, Cpa.g.sc19.66, Cpa.g.sc3.444, Cpa.g.sc269.2, Cpa.g.sc73.51, Cpa.g.sc65.95, Cpa.g.sc50.123, Cpa.g.sc78.24, Cpa.g.sc170.17, Cpa.g.sc152.3, Cpa.g.sc3.446, Cpa.g.sc152.4, Cpa.g.sc80.83, Cpa.g.sc170.19, Cpa.g.sc50.172, Cpa.g.sc29.67, Cpa.g.sc80.81, Cpa.g.sc73.52, Cpa.g.sc107.4, Cpa.g.sc21.76, Cpa.g.sc3.445, Cpa.g.sc74.87, Cpa.g.sc394.1,
Cpa.g.sc73.24, Cpa.g.sc62.49, Cpa.g.sc33.13, Cpa.g.sc152.2, Cpa.g.sc107.90, Cpa.g.sc73.22, Cpa.g.sc62.50, Cpa.g.sc73.21, Cpa.g.sc6264.1, Cpa.g.sc55.160, Cpa.g.sc21.71, Cpa.g.sc65.94, Cpa.g.sc62.48

MapMan bin: Solute transport > carrier-mediated transport > MOP superfamily > MATE family > metabolite transporter (DTX)
Identifier: 24.2.4.1.1
Parent bin: Solute transport > carrier-mediated transport > MOP superfamily > MATE family
